A KEGG organism pathway
Organism: Vreelandella alkaliphila (Prokaryotes > Bacteria > other Gammaproteobacteria > Vreelandella)
Derived from the reference map by orthology, which does not show that the pathway is active here.

## Reactions
- 1-Hydroxymethylnaphthalene => 1-Naphthaldehyde. 1-Hydroxymethylnaphthalene + NAD+ <=> 1-Naphthaldehyde + NADH + H+ (R06917, EC 1.1.1.1). Catalysed by S-(hydroxymethyl)glutathione dehydrogenase / alcohol dehydrogenase: CUU95_10650; alcohol dehydrogenase, propanol-preferring: CUU95_10210.
- (2-Naphthyl)methanol => 2-Naphthaldehyde. (2-Naphthyl)methanol + NAD+ <=> 2-Naphthaldehyde + NADH + H+ (R06927, EC 1.1.1.1). Catalysed by S-(hydroxymethyl)glutathione dehydrogenase / alcohol dehydrogenase: CUU95_10650; alcohol dehydrogenase, propanol-preferring: CUU95_10210.

The pathway described above: Naphthalene degradation - Vreelandella alkaliphila
KEGG pathway halk00626
Class: Metabolism > Xenobiotics biodegradation and metabolism
